lipid IVA biosynthesis

Organism: Zea mays B73
Source: MaizeGDB_E2P2_B73 E2P2 pathway table (computationally predicted pathway/genome database)

Identifier: NAGLIPASYN-PWY
Synonyms: lipid-A-precursor biosynthesis (E. coli)
Pathway class: Lipid IVA Biosynthesis
Linked pathways: UDP-N-acetyl-α-D-glucosamine -> UDP-N-acetyl-D-glucosamine biosynthesis I; lipid IVA (E. coli) -> Kdo transfer to lipid IVA I; a (3R)-3-hydroxytetradecanoyl-[acp] -> palmitate biosynthesis II (bacteria and plants)
Evidence in the reference record: experimental

Summary (from the reference record of this pathway):
Lipid A is a major cell envelop component of Gram-negative bacteria. There is no evidence of existence of lipid A in plants. However many gene homologous of the pathway have been identified from the Arabidopsis genome. It suggests that plants may use a similar pathway in synthesizing structural-similar compounds.

Steps:
1. UDP-N-acetyl-α-D-glucosamine + a (3R)-3-hydroxytetradecanoyl-[acp] => UDP-3-O-[(3R)-3-hydroxymyristoyl]-N-acetyl-α-D-glucosamine + a soluble [acyl-carrier protein] (EC 2.3.1.129; UDPNACETYLGLUCOSAMACYLTRANS-RXN)
   enzyme: acyl-[acyl-carrier-protein]--UDP-N-acetylglucosamine O-acyltransferase, encoded by Zm00001eb361670
2. UDP-3-O-[(3R)-3-hydroxymyristoyl]-N-acetyl-α-D-glucosamine + H2O => UDP-3-O-[(3R)-3-hydroxymyristoyl]-α-D-glucosamine + acetate (EC 3.5.1.108; UDPACYLGLCNACDEACETYL-RXN)
   enzyme: UDP-3-O-acyl-N-acetylglucosamine deacetylase, encoded by Zm00001eb009130
3. a (3R)-3-hydroxytetradecanoyl-[acp] + UDP-3-O-[(3R)-3-hydroxymyristoyl]-α-D-glucosamine => UDP-2-N,3-O-bis[(3R)-3-hydroxytetradecanoyl]-α-D-glucosamine + a soluble [acyl-carrier protein] + H+ (EC 2.3.1.191; UDPHYDROXYMYRGLUCOSAMNACETYLTRANS-RXN)
   enzyme: UDP-3-O-(3-hydroxymyristoyl)glucosamine N-acyltransferase, encoded by Zm00001eb306890
4. H2O + UDP-2-N,3-O-bis[(3R)-3-hydroxytetradecanoyl]-α-D-glucosamine => 2 H+ + lipid X (E. coli) + UMP (EC 3.6.1.54; LIPIDXSYNTHESIS-RXN)
   no enzyme is linked to this step in the database
5. lipid X (E. coli) + UDP-2-N,3-O-bis[(3R)-3-hydroxytetradecanoyl]-α-D-glucosamine => lipid A disaccharide (E. coli) + UDP + H+ (EC 2.4.1.182; LIPIDADISACCHARIDESYNTH-RXN)
   enzyme: lipid-A-disaccharide synthase, encoded by Zm00001eb153480
6. lipid A disaccharide (E. coli) + ATP => lipid IVA (E. coli) + ADP + H+ (EC 2.7.1.130; TETRAACYLDISACC4KIN-RXN)
   enzyme: tetraacyldisaccharide 4'-kinase, encoded by Zm00001eb030850

Genes (5): Zm00001eb361670, Zm00001eb009130, Zm00001eb306890, Zm00001eb153480, Zm00001eb030850
